EMBL GEMs Agrococcus casei LMG 22410: Citric Acid Cycle
Organism: Agrococcus casei LMG 22410
14 reactions and 18 genes.
The model file names no subsystems; reactions are grouped by the subsystem or pathway that their identifiers have in BiGG, VMH, KEGG or MetaCyc, so a group may be only a fragment of its pathway.

reaction | equation | compartment | EC | gene rule | PMID
AKGDb: Oxoglutarate dehydrogenase (dihydrolipoamide S-succinyltransferase) | Coenzyme A + S Succinyldihydrolipoamide -> Succinyl-CoA + Dihydrolipoamide | cytosol | 2.3.1.61 | sucB [WP_086991559_1] | -
SUCOAS: Succinyl-CoA synthetase (ADP-forming) | ATP + Coenzyme A + Succinate <-> ADP + Phosphate + Succinyl-CoA | cytosol | 6.2.1.5 | sucD [WP_086992630_1] and sucC [WP_086992631_1] | -
FRD3: Fumarate reductase | 2-Demethylmenaquinol 8 + Fumarate -> 2-Demethylmenaquinone 8 + Succinate | cytosol | 1.3.99.1 | (CZ674_RS03975 [WP_086991231_1] and WP_086991232.1 and CZ674_RS03985 [WP_086991233_1] and sdhC [WP_086991234_1]) or (WP_086991232.1 and CZ674_RS03985 [WP_086991233_1] and sdhC [WP_086991234_1] and CZ674_RS13640 [WP_086993075_1]) | -
FUM: Fumarase | Fumarate + H2O <-> L-Malate | cytosol | 4.2.1.2 | CZ674_RS08530 [WP_086992095_1] | -
MDH: Malate dehydrogenase | L-Malate + Nicotinamide adenine dinucleotide <-> H+ + Nicotinamide adenine dinucleotide - reduced + Oxaloacetate | cytosol | 1.1.1.37 | CZ674_RS08040 [WP_086992000_1] or CZ674_RS13765 [WP_086993097_1] | -
CS: Citrate synthase | Acetyl-CoA + H2O + Oxaloacetate -> Citrate + Coenzyme A + H+ | cytosol | 2.3.3.3 | CZ674_RS01235 [WP_086990458_1] or WP_086990583.1 | -
ACONT: Aconitase | Citrate <-> Isocitrate | cytosol | 4.2.1.3 | CZ674_RS05770 [WP_086991575_1] | -
ICDHyr: Isocitrate dehydrogenase (NADP) | Isocitrate + Nicotinamide adenine dinucleotide phosphate <-> 2-Oxoglutarate + CO2 + Nicotinamide adenine dinucleotide phosphate - reduced | cytosol | 1.1.1.42 | CZ674_RS11275 [WP_086992626_1] | -
OXGDC: 2 oxoglutarate decarboxylase | 2-Oxoglutarate + H+ -> CO2 + Succinic semialdehyde | cytosol | 4.1.1.71 | CZ674_RS05100 [WP_086991454_1] | -
CITL: Citrate lyase | Citrate -> Acetate + Oxaloacetate | cytosol | 4.1.3.6 | CZ674_RS13750 [WP_086993096_1] | -
MDH2: Malate dehydrogenase (ubiquinone 8 as acceptor) | L-Malate + Ubiquinone-8 -> Oxaloacetate + Ubiquinol-8 | cytosol | - | WP_086992722.1 | -
MDH3: Malate dehydrogenase (menaquinone 8 as acceptor) | L-Malate + Menaquinone 8 -> Menaquinol 8 + Oxaloacetate | cytosol | - | WP_086992722.1 | -
FRD2: Fumarate reductase | Fumarate + Menaquinol 8 -> Menaquinone 8 + Succinate | cytosol | - | (CZ674_RS03975 [WP_086991231_1] and WP_086991232.1 and CZ674_RS03985 [WP_086991233_1] and sdhC [WP_086991234_1]) or (WP_086991232.1 and CZ674_RS03985 [WP_086991233_1] and sdhC [WP_086991234_1] and CZ674_RS13640 [WP_086993075_1]) | -
SUCD1: Succinate dehydrogenase | Flavin adenine dinucleotide reduced + Fumarate -> Flavin adenine dinucleotide oxidized + Succinate | cytosol | 1.3.5.1 | (CZ674_RS03975 [WP_086991231_1] and WP_086991232.1 and CZ674_RS03985 [WP_086991233_1] and sdhC [WP_086991234_1]) or (WP_086991232.1 and CZ674_RS03985 [WP_086991233_1] and sdhC [WP_086991234_1] and CZ674_RS13640 [WP_086993075_1]) | -